L-methionine biosynthesis via salvage pathway in Neomonachus schauinslandi

Class: Amino-acid biosynthesis. Proteins placed by automatic annotation (unreviewed entries).

Sub-pathway: S-methyl-5-thio-alpha-D-ribose 1-phosphate from S-methyl-5'-thioadenosine (phosphorylase route)
Step 1 of 1: S-methyl-5'-thioadenosine phosphorylase (EC 2.4.2.28). Genes: LOC110572646 (A0A2Y9GFB5)
  S-methyl-5'-thioadenosine + phosphate = 5-(methylsulfanyl)-alpha-D-ribose 1-phosphate + adenine [RHEA:11852]

Sub-pathway: L-methionine from S-methyl-5-thio-alpha-D-ribose 1-phosphate
Step 1 of 6: S-methyl-5-thioribose-1-phosphate isomerase (EC 5.3.1.23). Genes: MRI1 (A0A2Y9IF32)
  5-(methylsulfanyl)-alpha-D-ribose 1-phosphate = 5-(methylsulfanyl)-D-ribulose 1-phosphate [RHEA:19989]
Step 2 of 6: methylthioribulose 1-phosphate dehydratase (EC 4.2.1.109). Genes: APIP (A0A2Y9GPA2)
  5-(methylsulfanyl)-D-ribulose 1-phosphate = 5-methylsulfanyl-2,3-dioxopentyl phosphate + H2O [RHEA:15549]
Step 3 of 6: acireductone synthase (EC 3.1.3.77). Genes: ENOPH1 (A0A2Y9I225)
  5-methylsulfanyl-2,3-dioxopentyl phosphate + H2O = 1,2-dihydroxy-5-(methylsulfanyl)pent-1-en-3-one + phosphate [RHEA:21700]
Step 5 of 6: acireductone dioxygenase (Fe(2+)-requiring) (EC 1.13.11.54); acireductone dioxygenase (Ni(2+)-requiring) (EC 1.13.11.53). Genes: ADI1 (A0A2Y9HN61)
  1,2-dihydroxy-5-(methylsulfanyl)pent-1-en-3-one + O2 = 4-methylsulfanyl-2-oxobutanoate + formate + 2 H(+) [RHEA:24504]
  1,2-dihydroxy-5-(methylsulfanyl)pent-1-en-3-one + O2 = 3-(methylsulfanyl)propanoate + CO + formate + 2 H(+) [RHEA:14161]
